Protein lipoylation via exogenous pathway in Limnobaculum zhutongyuii

Class: Protein modification. Proteins placed by automatic annotation (unreviewed entries).

Sub-pathway: protein N(6)-(lipoyl)lysine from lipoate
Step 1 of 2: lipoate--protein ligase (EC 6.3.1.20). Genes: lplA (EKN56_07395, A0A411WJ90)
  L-lysyl-[lipoyl-carrier protein] + (R)-lipoate + ATP = N(6)-[(R)-lipoyl]-L-lysyl-[lipoyl-carrier protein] + AMP + diphosphate + H(+) [RHEA:49288]
